L-valine degradation in Aliidiomarina halalkaliphila

Class: Amino-acid degradation. Proteins placed by automatic annotation (unreviewed entries).

Member: 3-hydroxyisobutyrate dehydrogenase (EC 1.1.1.31). Genes: mmsB (FM042_01390, A0A552X3E3)
  3-hydroxy-2-methylpropanoate + NAD(+) = 2-methyl-3-oxopropanoate + NADH + H(+) [RHEA:17681]
